FMN biosynthesis in Streptococcus massiliensis

Class: Cofactor biosynthesis. Proteins placed by automatic annotation (unreviewed entries).

Sub-pathway: FMN from riboflavin (ATP route)
Step 1 of 1: riboflavin kinase (EC 2.7.1.26); FAD synthase (EC 2.7.7.2). Genes: ribF (NCTC13765_00476, A0A380KWU7)
  riboflavin + ATP = FMN + ADP + H(+) [RHEA:14357]
  FMN + ATP + H(+) = FAD + diphosphate [RHEA:17237]
